Choline biosynthesis I

Organism: Triticum aestivum
Source: Plant Reactome R-TAE-1119556; GO: choline biosynthetic process (GO:0042425)

Inferred computationally, by protein orthology, from the curated rice pathway; names of forms and residue numbers follow that pathway's proteins.

Parent pathway: Fatty acid and lipid metabolism

Steps in order:

(1) L-serine->ethanolamine+CO2
Inputs: L-Ser
Outputs: ETA + CO2
Takes place in: cytosol
Enzyme or catalyst: Homologues of Serine decarboxylase, carboxy-lyase activity (EC 4.1.1)
Where:
  L-Ser = L-serine zwitterion
  ETA = ethanolaminium(1+)
  Homologues of Serine decarboxylase = any of TraesCS3B02G580000, LOC123080895, LOC123063578, TraesCS3A02G511500, TraesCS3B02G580500, LOC123066897, TraesCS3A02G511200, TraesCS3D02G519300, TraesCS3B02G580100
Leads to: step 2

(2) ethanolamine+ATP->phosphoryl-ethanolamine+ADP
Inputs: ETA + ATP
Outputs: PETA + ADP
Takes place in: cytosol
Enzyme or catalyst: Homologues of Ethanolamine kinase, ethanolamine kinase activity (EC 2.7.1.82)
Where:
  PETA = O-phosphoethanolamine
  Homologues of Ethanolamine kinase = any of LOC123182790, LOC123142175, LOC123064776
Leads to: step 3

(3) phosphoryl-ethanolamine+SAM->N-methylethanolamine phosphate+SAH
Inputs: PETA + AdoMet
Outputs: N-methylethanolamine phosphate + AdoHcy
Takes place in: cytosol
Where:
  AdoMet = S-adenosyl-L-methionine zwitterion
  AdoHcy = S-adenosyl-L-homocysteine zwitterion
Leads to: step 4

(4) N-methylethanolamine phosphate+SAM->N-dimethylethanolamine phosphate+SAH
Inputs: N-methylethanolamine phosphate + AdoMet
Outputs: N,N-dimethylethanolamine phosphate + AdoHcy
Takes place in: cytosol
Enzyme or catalyst: Homologues of Phosphoethanolamine N-methyltransferase, phosphoethanolamine N-methyltransferase activity (EC 2.1.1.103)
Where:
  Homologues of Phosphoethanolamine N-methyltransferase = any of LOC123143439, TraesCS1D02G375600, LOC123174906, LOC123065943, PEAMT1
Leads to: step 5

(5) N-dimethylethanolamine phosphate+SAM->phosphoryl-choline+SAH
Inputs: N,N-dimethylethanolamine phosphate + AdoMet
Outputs: ChoP + AdoHcy
Takes place in: cytosol
Where:
  ChoP = phosphocholine

Genes (17): LOC123063578, LOC123064776, LOC123065943, LOC123066897, LOC123080895, LOC123142175, LOC123143439, LOC123174906, LOC123182790, PEAMT1, TraesCS1D02G375600, TraesCS3A02G511200, TraesCS3A02G511500, TraesCS3B02G580000, TraesCS3B02G580100, TraesCS3B02G580500, TraesCS3D02G519300